Carbohydrate-active enzymes of one genome, by CAZy family (locus or protein name [GenBank protein]).
Glycoside Hydrolases (GH) in 46 proteins; GlycosylTransferases (GT) in 77 proteins; Polysaccharide Lyases (PL) in 1 proteins; Carbohydrate Esterases (CE) in 4 proteins; Carbohydrate-Binding Modules (CBM) in 14 proteins

GH2
  LXM88_36980 [UXU90874.1]
GH3
  LXM88_18045 [UXU87049.1]
  LXM88_36910 [UXU90861.1]
  LXM88_10570 (NagZ) [UXU88880.1]
GH8
  LXM88_12050 (BcsZ) [UXU89153.1]
GH15
  LXM88_17410 [UXU86931.1]
GH18+CBM5+CBM5
  LXM88_13560 [UXU86216.1]
GH20
  LXM88_20180 [UXU87459.1]
GH23
  LXM88_21455 [UXU87703.1]
  LXM88_27345 [UXU91878.1]
  LXM88_10965 [UXU88949.1]
  LXM88_27525 [UXU91912.1]
  LXM88_09570 [UXU88691.1]
GH23+CBM50+CBM50
  LXM88_11485 [UXU89050.1]
GH27+CBM35+CBM35
  LXM88_03950 [UXU85524.1]
GH28
  LXM88_03030 [UXU85354.1]
  LXM88_29545 [UXU92287.1]
GH31
  LXM88_36735 [UXU90827.1]
GH32
  LXM88_22455 [UXU90944.1]
GH36
  LXM88_03115 [UXU85368.1]
GH37
  LXM88_25850 (TreA) [UXU91591.1]
GH42
  LXM88_03010 [UXU85350.1]
  LXM88_29745 [UXU89538.1]
GH53
  LXM88_03020 [UXU85352.1]
GH68
  LXM88_22460 [UXU90945.1]
GH73
  LXM88_21365 (FlgJ) [UXU87685.1]
GH87
  LXM88_17890 [UXU87019.1]
  LXM88_36955 [UXU90870.1]
GH92
  LXM88_01320 [UXU85952.1]
  LXM88_31195 [UXU89808.1]
  LXM88_36065 [UXU90702.1]
  LXM88_34370 [UXU90382.1]
  LXM88_31200 [UXU89809.1]
GH102
  LXM88_07505 [UXU88296.1]
GH103
  LXM88_10145 (MltB) [UXU88798.1]
GH104
  LXM88_17655 [UXU86978.1]
GH108
  LXM88_15015 [UXU86489.1]
GH163
  LXM88_04900 [UXU85701.1]
GH176
  LXM88_26180 [UXU91656.1]
GHnc
  LXM88_05455 (fragment) [UXU87915.1]
  LXM88_27685 [UXU91939.1]
  LXM88_25735 [UXU91569.1]
  LXM88_11915 [UXU89126.1]
  LXM88_06220 [UXU88062.1]
  LXM88_14935 (MltG) [UXU86476.1]
GT1
  LXM88_14320 [UXU86357.1]
  LXM88_34025 [UXU90323.1]
  LXM88_27130 [UXU91838.1]
GT2
  LXM88_17340 [UXU86917.1]
  LXM88_05170 [UXU87859.1]
  LXM88_04915 [UXU85704.1]
  LXM88_19855 [UXU87398.1]
  LXM88_17335 [UXU86916.1]
  LXM88_04905 [UXU85702.1]
  LXM88_02850 [UXU85319.1]
  LXM88_14765 [UXU86443.1]
  LXM88_12075 (BcsA) [UXU89158.1]
  LXM88_33365 (fragment) [UXU90198.1]
  LXM88_09270 [UXU88633.1]
  LXM88_36410 (PgaC) [UXU90768.1]
  LXM88_34785 [UXU90459.1]
  LXM88_35910 [UXU90671.1]
  LXM88_29385 [UXU92255.1]
  LXM88_11815 [UXU89110.1]
  LXM88_27120 [UXU91836.1]
  LXM88_36915 [UXU90862.1]
GT4
  LXM88_02810 (fragment) [UXU85312.1]
  LXM88_14895 [UXU86468.1]
  LXM88_06020 [UXU88024.1]
  LXM88_17145 [UXU86880.1]
  LXM88_04910 [UXU85703.1]
  LXM88_04490 [UXU85628.1]
  LXM88_04895 [UXU85700.1]
  LXM88_34800 [UXU90462.1]
  LXM88_09225 [UXU88624.1]
  LXM88_09150 [UXU88610.1]
  LXM88_09265 [UXU88632.1]
  LXM88_37020 [UXU90882.1]
  LXM88_09145 [UXU88609.1]
  LXM88_36970 [UXU90872.1]
  LXM88_09230 [UXU88625.1]
  LXM88_31425 [UXU89850.1]
  LXM88_10720 [UXU88903.1]
  LXM88_09155 [UXU88611.1]
  LXM88_34805 [UXU90463.1]
  LXM88_30505 [UXU89678.1]
GT4+GT4
  LXM88_35635 [UXU90618.1]
GT4+GT4+GT4
  LXM88_09210 [UXU88621.1]
GT9
  LXM88_19205 (WaaF) [UXU87274.1]
  LXM88_17355 [UXU86920.1]
  LXM88_17350 [UXU86919.1]
  LXM88_09285 (WaaC) [UXU88636.1]
  LXM88_09760 (WaaC) [UXU88728.1]
GT19
  LXM88_15650 (LpxB) [UXU86605.1]
GT20
  LXM88_17940 (OtsA) [UXU87029.1]
  LXM88_10710 (OtsA) [UXU88901.1]
  LXM88_23440 (OtsA) [UXU91132.1]
GT21
  LXM88_10770 (HpnI) [UXU88913.1]
  LXM88_27435 (HpnI) [UXU91895.1]
GT28
  LXM88_07620 (MurG) [UXU88315.1]
  LXM88_27170 [UXU91846.1]
GT30
  LXM88_09295 (WaaA) [UXU88638.1]
GT41
  LXM88_05945 [UXU88009.1]
  LXM88_05960 [UXU88012.1]
  LXM88_05965 [UXU88013.1]
  LXM88_05970 [UXU88014.1]
GT51
  LXM88_07885 (MtgA) [UXU88366.1]
  LXM88_06790 [UXU88160.1]
  LXM88_15370 [UXU86552.1]
  LXM88_27900 [UXU91979.1]
  LXM88_28780 [UXU92142.1]
  LXM88_24290 (PbpC) [UXU91292.1]
  LXM88_27295 (PbpC) [UXU91868.1]
  LXM88_22905 [UXU91032.1]
GT83
  LXM88_14750 [UXU86440.1]
GT104
  LXM88_10585 (EarP) [UXU88883.1]
GT119
  LXM88_07615 (FtsW) [UXU88314.1]
  LXM88_21865 (RodA) [UXU87783.1]
GT121
  LXM88_17345 [UXU86918.1]
GTnc
  LXM88_05920 [UXU88004.1]
  LXM88_08695 [UXU88523.1]
  LXM88_34790 [UXU90460.1]
PL5
  LXM88_01900 [UXU86062.1]
CE4
  LXM88_15450 (PuuE) [UXU86567.1]
CE4+GH153
  LXM88_36415 (PgaB) [UXU90769.1]
CE9
  LXM88_20205 (NagA) [UXU87463.1]
CE11
  LXM88_07655 (LpxC) [UXU88322.1]
CBM32
  LXM88_27075 [UXU91828.1]
CBM50
  LXM88_14870 (LysM) [UXU86463.1]
  LXM88_20895 [UXU87594.1]
  LXM88_20880 [UXU87591.1]
  LXM88_14600 [UXU86412.1]
  LXM88_11655 [UXU89082.1]
  LXM88_24495 [UXU91333.1]
  LXM88_12345 [UXU89210.1]
  LXM88_24200 [UXU91274.1]
  LXM88_35275 [UXU90551.1]
CBMnc
  LXM88_14250 [UXU86344.1]

Together, these records describe Burkholderia sp. S-53.